Tetrahydrofolate biosynthesis in Nocardioides luti

Class: Cofactor biosynthesis. Proteins placed by automatic annotation (unreviewed entries).

Sub-pathway: 2-amino-4-hydroxy-6-hydroxymethyl-7,8-dihydropteridine diphosphate from 7,8-dihydroneopterin triphosphate
Step 3 of 4: dihydroneopterin aldolase (EC 4.1.2.25). Genes: folB (H5V45_08940, A0A7X0VAC7)
  7,8-dihydroneopterin = 6-hydroxymethyl-7,8-dihydropterin + glycolaldehyde [RHEA:10540]
Step 4 of 4: 2-amino-4-hydroxy-6-hydroxymethyldihydropteridine diphosphokinase (EC 2.7.6.3). Genes: folK (H5V45_08935, A0A7X0RFX9)
  6-hydroxymethyl-7,8-dihydropterin + ATP = (7,8-dihydropterin-6-yl)methyl diphosphate + AMP + H(+) [RHEA:11412]

Sub-pathway: 5,6,7,8-tetrahydrofolate from 7,8-dihydrofolate
Step 1 of 1: dihydrofolate reductase (EC 1.5.1.3). Genes: H5V45_19990 (A0A7X0VCL2)
  (6S)-5,6,7,8-tetrahydrofolate + NADP(+) = 7,8-dihydrofolate + NADPH + H(+) [RHEA:15009]

Not placed at a step:
Other members. Genes: folP (H5V45_14585, A0A7X0RK50)
